Organism: Zostera marina
Source: MapMan bin assignment (PLAZA 5.0)

Genes assigned to this bin (2):
- Zosma01g06510
- Zosma05g10030

MapMan bin: Protein modification > phosphorylation > protein aspartate phosphatase superfamily > FCP phosphatase families > subcluster B phosphatase
Identifier: 18.4.26.1.1
Parent bin: Protein modification > phosphorylation > protein aspartate phosphatase superfamily > FCP phosphatase families
